Malonyl-CoA biosynthesis in Azotobacter vinelandii DJ

Class: Lipid metabolism. Proteins placed by automatic annotation (unreviewed entries).

Sub-pathway: malonyl-CoA from acetyl-CoA
Step 1 of 1: biotin carboxylase (EC 6.3.4.14). Genes: accC (Avin_06950, C1DLJ7)
  N(6)-biotinyl-L-lysyl-[protein] + hydrogencarbonate + ATP = N(6)-carboxybiotinyl-L-lysyl-[protein] + ADP + phosphate + H(+) [RHEA:13501]
Step 1 of 1: acetyl-CoA carboxytransferase (EC 2.1.3.15). Genes: accD (Avin_34190, C1DQD2)
  N(6)-carboxybiotinyl-L-lysyl-[protein] + acetyl-CoA = N(6)-biotinyl-L-lysyl-[protein] + malonyl-CoA [RHEA:54728]
